MapMan bin: Protein biosynthesis > ribosome biogenesis > small ribosomal subunit (SSU) > SSU processome > pre-40S ribosomal subunit nuclear assembly > UtpB module > assembly factor (UTP12)
Species: Triticum dicoccoides
Database: MapMan bin assignment (PLAZA 5.0)
Identifier: 17.1.3.2.1.3.3
Parent bin: Protein biosynthesis > ribosome biogenesis > small ribosomal subunit (SSU) > SSU processome > pre-40S ribosomal subunit nuclear assembly > UtpB module

Genes assigned to this bin (2):
- LOC119291804 (WD repeat-containing protein 3-like)
- LOC119287621 (WD repeat-containing protein 3-like)
